A KEGG organism pathway
Organism: Balaenoptera acutorostrata scammoni (minke whale) (Eukaryotes > Animals > Mammals > Artiodactyla)
Derived from the reference map by orthology, which does not show that the pathway is active here.

[Interactions and regulation (reference wiring, genes placed by orthology)]
* COL1A2 group (COL1A2, COL1A1, COL2A1, COL4A5, COL4A1, COL4A6, COL4A2, COL4A4, COL4A3, COL6A6, COL6A5, COL6A2, COL6A1, COL6A3, COL9A2, COL9A3, COL9A1, 102999723 [COL2A]) activates the complex of ITGB1 + ITGA1.
* LAMC1 group (LAMC1, LAMB1, LAMA2, LAMA1, LAMA3, LAMA5, LAMA4, LAMB2, LAMB3, LAMB4, LAMC2, LAMC3) activates the complex of ITGB1 + ITGA1.
* COL1A2 group activates the complex of ITGA2 + ITGB1.
* LAMC1 group activates the complex of ITGA2 + ITGB1.
* FN1 activates the complex of ITGA8 + ITGB1.
* VTN activates the complex of ITGA8 + ITGB1.
* TNR group (TNR, TNN, TNXB, TNC) activates the complex of ITGA8 + ITGB1.
* The complex of NPNT + FREM2/FREM1 + FRAS1 activates the complex of ITGA8 + ITGB1.
* VTN activates the complex of ITGAV + ITGB3.
* FN1 activates the complex of ITGAV + ITGB3.
* VWF activates the complex of ITGAV + ITGB3.
* SPP1 activates the complex of ITGAV + ITGB3.
* IBSP activates the complex of ITGAV + ITGB3.
* DMP1 activates the complex of ITGAV + ITGB3.
* MEPE activates the complex of ITGAV + ITGB3.
* COL1A2 group activates CD44.
* CD44 is linked to Hyaluronic acid via Hyaluronic acid.
* FN1 activates CD44.
* LAMC1 group activates CD44.
* COL1A2 group activates SDC1/SDC4.
* FN1 activates SDC1/SDC4.
* CHAD activates the complex of ITGA2 + ITGB1.
* LAMC1 group activates the complex of ITGA3 + ITGB1.
* RELN activates the complex of ITGA3 + ITGB1.
* THBS1 group (THBS1, THBS4, THBS2, COMP, THBS3) activates the complex of ITGA3 + ITGB1.
* COL1A2 group activates the complex of ITGA3 + ITGB1.
* TNR group activates the complex of ITGA9 + ITGB1.
* SPP1 activates the complex of ITGA9 + ITGB1.
* COL1A2 group activates the complex of ITGA9 + ITGB1.
* LAMC1 group activates the complex of ITGA9 + ITGB1.
* TNR group activates the complex of ITGAV + ITGB3.
* THBS1 group activates the complex of ITGAV + ITGB3.
* VTN activates the complex of ITGA2B + ITGB3.
* FN1 activates the complex of ITGA2B + ITGB3.
* VWF activates the complex of ITGA2B + ITGB3.
* THBS1 group activates the complex of ITGA2B + ITGB3.
* THBS1 group activates SDC1/SDC4.
* TNR group activates SDC1/SDC4.
* LAMC1 group activates SV2C/SV2B/SV2A.
* FN1 activates the complex of ITGA3 + ITGB1.
* FN1 activates the complex of ITGA4 + ITGB1.
* SPP1 activates the complex of ITGA4 + ITGB1.
* COL1A2 group activates the complex of ITGA10 + ITGB1.
* COL1A2 group activates the complex of ITGA11 + ITGB1.
* FN1 activates the complex of ITGAV + ITGB1.
* VTN activates the complex of ITGAV + ITGB5.
* IBSP activates the complex of ITGAV + ITGB5.
* SPP1 activates the complex of ITGAV + ITGB5.
* FN1 activates the complex of ITGB6 + ITGAV.
* THBS1 group activates LOC103018708/LOC103019875.
* VWF activates the complex of GP9 + GP1BB + GP1BA + GP5.
* COL1A2 group activates GP6.
* FN1 activates the complex of ITGA5 + ITGB1.
* LAMC1 group activates the complex of ITGA6 + ITGB1.
* SPP1 activates the complex of ITGAV + ITGB1.
* VTN activates the complex of ITGAV + ITGB1.
* TNR group activates the complex of ITGB6 + ITGAV.
* COL1A2 group activates the complex of ITGB8 + ITGAV.
* FN1 activates the complex of ITGB8 + ITGAV.
* LAMC1 group activates the complex of ITGB8 + ITGAV.
* LAMC1 group activates DAG1.
* AGRN activates DAG1.
* HSPG2 activates DAG1.
* THBS1 group activates CD47.
* LAMC1 group activates the complex of ITGA7 + ITGB1.
* FN1 activates the complex of ITGA4 + ITGB7.
* VTN activates the complex of ITGB8 + ITGAV.
* LAMC1 group activates the complex of ITGB4 + ITGA6.
* HMMR is linked to Hyaluronic acid via Hyaluronic acid.

[Genes]
* VWF (103021101): von Willebrand factor [K03900]
* THBS4 (102998613): thrombospondin 4 [K04659]
* THBS2 (102999752): thrombospondin 2 [K04659]
* COMP (103007252): cartilage oligomeric matrix protein [K04659]
* THBS3 (103007962): thrombospondin 3 [K04659]
* LAMC1 (102999353): laminin subunit gamma 1 [K05635]
* LAMB1 (102997450): laminin subunit beta 1 [K05636]
* LAMA2 (102998029): laminin subunit alpha 2 [K05637]
* LAMA1 (103011922): laminin subunit alpha 1 [K05637]
* FN1 (103018975): fibronectin 1 [K05717]
* ITGB1 (103008019): integrin subunit beta 1 [K05719]
* COL1A2 (103006766): collagen type I alpha [K06236]
* COL1A1 (103019929): collagen type I alpha [K06236]
* COL4A5 (103009501): collagen type IV alpha 5 chain [K06237]
* COL4A1 (103009884): collagen type IV alpha 1 chain [K06237]
* COL4A6 (103009983): collagen type IV alpha 6 chain [K06237]
* COL4A2 (103010470): collagen type IV alpha 2 chain [K06237]
* COL4A4 (103010606): collagen type IV alpha 4 chain [K06237]
* COL4A3 (103020723): collagen type IV alpha 3 chain [K06237]
* COL6A6 (103000682): collagen type VI alpha 6 chain [K06238]
* COL6A5 (103000952): collagen type VI alpha 5 chain [K06238]
* COL6A2 (103005784): collagen type VI alpha 2 chain [K06238]
* COL6A1 (103006351): collagen type VI alpha 1 chain [K06238]
* COL6A3 (103009925): collagen type VI alpha 3 chain [K06238]
* LAMA3 (103004795): laminin, alpha 3/5 [K06240]
* LAMA5 (103010510): laminin subunit alpha 5 [K06240]
* LAMA3 (103012309): laminin, alpha 3 [K06240]
* LAMA4 (103014236): laminin subunit alpha 4 [K06241]
* LAMB2 (102999125): laminin subunit beta 2 [K06243]
* LAMB3 (103003030): laminin subunit beta 3 [K06244]
* LAMB4 (103006714): laminin subunit beta 4 [K06245]
* LAMC2 (103005240): laminin subunit gamma 2 [K06246]
* LAMC3 (103006188): laminin subunit gamma 3 [K06247]
* CHAD (102998876): chondroadherin [K06248]
* RELN (102999363): reelin [K06249; EC 3.4.21.-]
* SPP1 (103005187): secreted phosphoprotein 1 [K06250]
* VTN (103000100): vitronectin [K06251]
* TNR (103007093): tenascin R [K06252]
* TNN (103011265): tenascin N [K06252]
* TNXB (103014899): tenascin XB [K06252]
* TNC (103017087): tenascin C [K06252]
* IBSP (103005935): integrin binding sialoprotein [K06253]
* AGRN (103008770): agrin [K06254]
* HSPG2 (103016583): heparan sulfate proteoglycan 2 [K06255]
* CD44 (103014196): CD44 molecule (Indian blood group) [K06256]
* SDC1 (103005274): syndecan 1 [K06257]
* SV2C (103007839): synaptic vesicle glycoprotein 2C [K06258]
* SV2B (103014772): synaptic vesicle glycoprotein 2B [K06258]
* SV2A (103020223): synaptic vesicle glycoprotein 2A [K06258]
* LOC103018708 (103018708): platelet glycoprotein 4-like [K06259]
* LOC103019875 (103019875): platelet glycoprotein 4-like [K06259]
* GP5 (103002632): glycoprotein V platelet [K06260]
* GP1BA (103010813): glycoprotein Ib platelet alpha subunit [K06261]
* GP1BB (130704591): platelet glycoprotein Ib beta chain [K06262]
* GP9 (130709060): platelet glycoprotein IX [K06263]
* GP6 (103011357): platelet glycoprotein VI [K06264]
* DAG1 (103018341): dystroglycan 1 [K06265]
* CD47 (102999667): CD47 molecule [K06266]
* HMMR (103008599): hyaluronan mediated motility receptor [K06267]
* ITGA2B (102999724): integrin subunit alpha 2b [K06476]
* ITGA1 (103016121): integrin subunit alpha 1 [K06480]
* ITGA2 (103016586): integrin subunit alpha 2 [K06481]
* ITGA3 (103017998): integrin subunit alpha 3 [K06482]
* ITGA4 (103010335): integrin subunit alpha 4 [K06483]
* ITGA5 (103011640): integrin subunit alpha 5 [K06484]
* ITGA6 (103017654): integrin subunit alpha 6 [K06485]
* ITGAV (103000411): integrin subunit alpha V [K06487]
* ITGB3 (103005345): integrin subunit beta 3 [K06493]
* ITGB4 (103016174): integrin subunit beta 4 [K06525]
* ITGA7 (103006781): integrin subunit alpha 7 [K06583]
* ITGA8 (103020775): integrin subunit alpha 8 [K06584]
* ITGA9 (103013408): integrin subunit alpha 9 [K06585]
* ITGA10 (103004608): integrin subunit alpha 10 [K06586]
* ITGA11 (103015659): integrin subunit alpha 11 [K06587]
* ITGB5 (103010943): integrin subunit beta 5 [K06588]
* ITGB6 (103009431): integrin subunit beta 6 [K06589]
* ITGB7 (103006205): integrin subunit beta 7 [K06590]
* ITGB8 (103005840): integrin subunit beta 8 [K06591]
* NPNT (103016656): nephronectin [K06824]
* COL9A2 (103005462): collagen type IX alpha 2 chain [K08131]
* COL9A3 (103019864): collagen type IX alpha 3 chain [K08131]
* COL9A1 (103020918): collagen type IX alpha 1 chain [K08131]
* SDC4 (103005141): syndecan 4 [K16338]
* THBS1 (103019307): thrombospondin 1 [K16857]
* 102999723: collagen type II alpha [K19719]
* COL2A1 (103008168): collagen type II alpha [K19719]
* DMP1 (103006218): dentin matrix acidic phosphoprotein 1 [K23328]
* FRAS1 (103021078): extracelluar matrix protein FRAS1 [K23379]
* FREM2 (103020199): FRAS1-related extracelluar matrix protein 1/2 [K23380]
* FREM1 (103020495): FRAS1-related extracelluar matrix protein 1/2 [K23380]
* MEPE (103005457): matrix extracellular phosphoglycoprotein [K26442]

The pathway described above: ECM-receptor interaction - Balaenoptera acutorostrata scammoni (minke whale)
KEGG pathway bacu04512
Class: Environmental Information Processing > Signaling molecules and interaction

The extracellular matrix (ECM) consists of a complex mixture of structural and functional macromolecules and serves an important role in tissue and organ morphogenesis and in the maintenance of cell and tissue structure and function. Specific interactions between cells and the ECM are mediated by transmembrane molecules, mainly integrins and perhaps also proteoglycans, CD36, or other cell-surface-associated components. These interactions lead to a direct or indirect control of cellular activities such as adhesion, migration, differentiation, proliferation, and apoptosis. In addition, integrins function as mechanoreceptors and provide a force-transmitting physical link between the ECM and the cytoskeleton. Integrins are a family of glycosylated, heterodimeric transmembrane adhesion receptors that consist of noncovalently bound alpha- and beta-subunits.
